Organism: Fusarium fujikuroi IMI 58289. Proteins placed by automatic annotation (unreviewed entries).

Sub-pathway: CTP from UDP
Step 2 of 2: CTP synthase (glutamine hydrolyzing) (EC 6.3.4.2). Genes: FFUJ_14527 (S0E2E7)
  UTP + L-glutamine + ATP + H2O = CTP + L-glutamate + ADP + phosphate + 2 H(+) [RHEA:26426]

Pathway: CTP biosynthesis via de novo pathway (pyrimidine metabolism) in Fusarium fujikuroi IMI 58289.
